Amino acid metabolism > biosynthesis > aspartate family > aspartate-derived amino acids > lysine > diaminopimelate decarboxylase
Acer truncatum, MapMan bin assignment (PLAZA 5.0)

Identifier: 4.1.2.2.3.5
Parent bin: Amino acid metabolism > biosynthesis > aspartate family > aspartate-derived amino acids > lysine

Genes assigned to this bin (1):
- Atru.chr5.3061
